Biosynthesis of antibiotics in Saccharomyces cerevisiae S288C (part 3 of 3)
Subsystem of ecYeastGEM_batch (ecModels, model), a genome-scale metabolic model of Saccharomyces cerevisiae S288C. It holds 578 reactions and 222 genes.

reaction | equation | compartment | EC | gene rule | PMID
r_0451_REVNo1: fumarase (reversible) (No1) | (S)-malate [mitochondrion] + 2.6838e-07 prot_P08417 [cytoplasm] -> fumarate [mitochondrion] + H2O [mitochondrion] | several | - | FUM1 [YPL262W] | -
arm_r_1021_REV: succinate dehydrogenase (ubiquinone-6) (reversible) (arm) | fumarate + ubiquinol-6 -> pmet_r_1021_REV | mitochondrion | - | (SDH4 [YDR178W] and SDH9 [YJL045W] and SDH3 [YKL141W] and SDH2 [YLL041C]) or (SDH4 [YDR178W] and SDH3 [YKL141W] and SDH1 [YKL148C] and SDH2 [YLL041C]) or (SHH4 [YLR164W] and SDH9 [YJL045W] and SDH3 [YKL141W] and SDH2 [YLL041C]) | -
r_1021_REVNo1: succinate dehydrogenase (ubiquinone-6) (reversible) (No1) | 3.4897e-06 prot_P21801 [cytoplasm] + 3.4897e-06 prot_P33421 [cytoplasm] + 3.4897e-06 prot_P37298 [cytoplasm] + 3.4897e-06 prot_P47052 [cytoplasm] + pmet_r_1021_REV [mitochondrion] -> succinate [mitochondrion] + ubiquinone-6 [mitochondrion] | several | - | SDH4 [YDR178W] and SDH9 [YJL045W] and SDH3 [YKL141W] and SDH2 [YLL041C] | -
r_1021_REVNo2: succinate dehydrogenase (ubiquinone-6) (reversible) (No2) | 3.4897e-06 prot_P21801 [cytoplasm] + 3.4897e-06 prot_P33421 [cytoplasm] + 3.4897e-06 prot_P37298 [cytoplasm] + 3.4897e-06 prot_Q00711 [cytoplasm] + pmet_r_1021_REV [mitochondrion] -> succinate [mitochondrion] + ubiquinone-6 [mitochondrion] | several | - | SDH4 [YDR178W] and SDH3 [YKL141W] and SDH1 [YKL148C] and SDH2 [YLL041C] | -
r_1021_REVNo3: succinate dehydrogenase (ubiquinone-6) (reversible) (No3) | 3.4897e-06 prot_P21801 [cytoplasm] + 3.4897e-06 prot_P33421 [cytoplasm] + 3.4897e-06 prot_P47052 [cytoplasm] + 3.4897e-06 prot_Q06236 [cytoplasm] + pmet_r_1021_REV [mitochondrion] -> succinate [mitochondrion] + ubiquinone-6 [mitochondrion] | several | - | SHH4 [YLR164W] and SDH9 [YJL045W] and SDH3 [YKL141W] and SDH2 [YLL041C] | -
r_1021No2: succinate dehydrogenase (ubiquinone-6) (No2) | pmet_r_1021 [mitochondrion] + 1.6633e-06 prot_P21801 [cytoplasm] + 1.6633e-06 prot_P33421 [cytoplasm] + 1.6633e-06 prot_P37298 [cytoplasm] + 1.6633e-06 prot_Q00711 [cytoplasm] -> fumarate [mitochondrion] + ubiquinol-6 [mitochondrion] | several | - | SDH4 [YDR178W] and SDH3 [YKL141W] and SDH1 [YKL148C] and SDH2 [YLL041C] | -
r_1021No3: succinate dehydrogenase (ubiquinone-6) (No3) | pmet_r_1021 [mitochondrion] + 1.6633e-06 prot_P21801 [cytoplasm] + 1.6633e-06 prot_P33421 [cytoplasm] + 1.6633e-06 prot_P47052 [cytoplasm] + 1.6633e-06 prot_Q06236 [cytoplasm] -> fumarate [mitochondrion] + ubiquinol-6 [mitochondrion] | several | - | SHH4 [YLR164W] and SDH9 [YJL045W] and SDH3 [YKL141W] and SDH2 [YLL041C] | -
r_0032No1: 3',5'-bisphosphate nucleotidase (No1) | adenosine 3',5'-bismonophosphate + H2O + 2.5253e-05 prot_P32179 -> AMP + phosphate | cytoplasm | - | MET22 [YOL064C] | -
arm_r_0097: acetolactate synthase (arm) | H+ + 2 pyruvate -> pmet_r_0097 | mitochondrion | - | (ILV6 [YCL009C] and ILV2 [YMR108W]) or ILV2 [YMR108W] | -
r_0097No1: acetolactate synthase (No1) | 3.4507e-05 prot_P07342 [cytoplasm] + 3.4507e-05 prot_P25605 [cytoplasm] + pmet_r_0097 [mitochondrion] -> 2-acetyllactic acid [mitochondrion] + CO2 [mitochondrion] | several | - | ILV6 [YCL009C] and ILV2 [YMR108W] | -
r_0096No1: acetohydroxy acid isomeroreductase (No1) | 2-acetyllactic acid [mitochondrion] + H+ [mitochondrion] + NADPH [mitochondrion] + 1.51791e-05 prot_P06168 [cytoplasm] -> (R)-2,3-dihydroxy-3-methylbutanoate [mitochondrion] + NADP(+) [mitochondrion] | several | - | ILV5 [YLR355C] | -
r_0352No1: dihydroxy-acid dehydratase (2,3-dihydroxy-3-methylbutanoate) (No1) | (R)-2,3-dihydroxy-3-methylbutanoate [mitochondrion] + 1.1111e-05 prot_P39522 [cytoplasm] -> 3-methyl-2-oxobutanoate [mitochondrion] + H2O [mitochondrion] | several | - | ILV3 [YJR016C] | -
r_0097No2: acetolactate synthase (No2) | 3.4507e-05 prot_P07342 [cytoplasm] + pmet_r_0097 [mitochondrion] -> 2-acetyllactic acid [mitochondrion] + CO2 [mitochondrion] | several | - | ILV2 [YMR108W] | -
r_0100No1: acetyl-CoA C-acyltransferase (palmitoyl-CoA) (No1) | 3-oxooctadecanoyl-CoA [peroxisome] + CoA [peroxisome] + 1.8769e-05 prot_P27796 [cytoplasm] -> acetyl-CoA [peroxisome] + palmitoyl-CoA [peroxisome] | several | - | POT1 [YIL160C] | -
r_0301No1: citrate synthase, peroxisomal (No1) | acetyl-CoA [peroxisome] + H2O [peroxisome] + oxaloacetate [peroxisome] + 2.4802e-05 prot_P08679 [cytoplasm] -> citrate [peroxisome] + CoA [peroxisome] + H+ [peroxisome] | several | - | CIT2 [YCR005C] | -
r_0101No1: acetyl-CoA C-acyltransferase (tetracosanoyl-CoA) (No1) | 3-oxohexacosanoyl-CoA [peroxisome] + CoA [peroxisome] + 1.8769e-05 prot_P27796 [cytoplasm] -> acetyl-CoA [peroxisome] + tetracosanoyl-CoA [peroxisome] | several | - | POT1 [YIL160C] | -
r_0102No1: acetyl-CoA C-acyltransferase (myristoyl-CoA) (No1) | 3-oxopalmitoyl-CoA [peroxisome] + CoA [peroxisome] + 1.8769e-05 prot_P27796 [cytoplasm] -> acetyl-CoA [peroxisome] + myristoyl-CoA [peroxisome] | several | - | POT1 [YIL160C] | -
r_0105No1: acetyl-CoA C-acyltransferase (lauroyl-CoA) (No1) | 3-oxotetradecanoyl-CoA [peroxisome] + CoA [peroxisome] + 1.8769e-05 prot_P27796 [cytoplasm] -> acetyl-CoA [peroxisome] + lauroyl-CoA [peroxisome] | several | - | POT1 [YIL160C] | -
r_0106No1: acetyl-CoA C-acyltransferase (octanoyl-CoA) (No1) | 3-oxodecanoyl-CoA [peroxisome] + CoA [peroxisome] + 1.8769e-05 prot_P27796 [cytoplasm] -> acetyl-CoA [peroxisome] + octanoyl-CoA [peroxisome] | several | - | POT1 [YIL160C] | -
r_0107No1: acetyl-CoA C-acyltransferase (decanoyl-CoA) (No1) | 3-oxolauroyl-CoA [peroxisome] + CoA [peroxisome] + 1.8769e-05 prot_P27796 [cytoplasm] -> acetyl-CoA [peroxisome] + decanoyl-CoA [peroxisome] | several | - | POT1 [YIL160C] | -
r_0114No1: acetyl-CoA synthetase nuclear (No1) | acetate [nucleus] + ATP [nucleus] + CoA [nucleus] + 4.4516e-06 prot_P52910 [cytoplasm] -> acetyl-CoA [nucleus] + AMP [nucleus] + diphosphate [nucleus] | several | - | ACS2 [YLR153C] | -
r_0543No1: homocitrate synthase (No1) | 2-oxoglutarate [nucleus] + acetyl-CoA [nucleus] + H2O [nucleus] + 0.00045021 prot_P48570 [cytoplasm] -> CoA [nucleus] + H+ [nucleus] + homocitrate [nucleus] | several | - | LYS20 [YDL182W] | -
r_0143No1: adenosine monophosphate deaminase (No1) | AMP + H+ + H2O + 5.8492e-07 prot_P15274 -> ammonium + IMP | cytoplasm | - | AMD1 [YML035C] | -
arm_r_0148: adenylate kinase (arm) | AMP + ATP -> pmet_r_0148 | cytoplasm | - | FAP7 [YDL166C] or ADK1 [YDR226W] | -
r_0148No1: adenylate kinase (No1) | pmet_r_0148 + 5.5556e-06 prot_Q12055 -> 2 ADP | cytoplasm | - | FAP7 [YDL166C] | -
r_0148No2: adenylate kinase (No2) | pmet_r_0148 + 5.5556e-06 prot_P07170 -> 2 ADP | cytoplasm | - | ADK1 [YDR226W] | -
r_0149No1: adenylate kinase (No1) | AMP [mitochondrion] + ATP [mitochondrion] + 2.3742e-06 prot_P26364 [cytoplasm] -> 2 ADP [mitochondrion] | several | - | ADK2 [YER170W] | -
r_0150No1: adenylate kinase (GTP) (No1) | AMP [mitochondrion] + GTP [mitochondrion] + 2.3742e-06 prot_P26364 [cytoplasm] -> ADP [mitochondrion] + GDP [mitochondrion] | several | - | ADK2 [YER170W] | -
arm_r_0165: mitochondrial alcohol dehydrogenase (arm) | acetaldehyde + H+ + NADH -> pmet_r_0165 | mitochondrion | - | ADH4 [YGL256W] or ADH3 [YMR083W] | -
r_0165No1: mitochondrial alcohol dehydrogenase (No1) | pmet_r_0165 [mitochondrion] + 3.0864e-07 prot_P10127 [cytoplasm] -> ethanol [mitochondrion] + NAD [mitochondrion] | several | - | ADH4 [YGL256W] | -
r_0165No2: mitochondrial alcohol dehydrogenase (No2) | pmet_r_0165 [mitochondrion] + 9.8155e-07 prot_P07246 [cytoplasm] -> ethanol [mitochondrion] + NAD [mitochondrion] | several | - | ADH3 [YMR083W] | -
arm_r_0167: aldehyde dehydrogenase (2-methylbutanol, NAD) (arm) | 2-methylbutanal + H+ + NADH -> pmet_r_0167 | mitochondrion | - | ADH4 [YGL256W] or ADH3 [YMR083W] | -
r_0167No1: aldehyde dehydrogenase (2-methylbutanol, NAD) (No1) | 3.0864e-07 prot_P10127 [cytoplasm] + pmet_r_0167 [mitochondrion] -> 2-methylbutanol [mitochondrion] + NAD [mitochondrion] | several | - | ADH4 [YGL256W] | -
r_0167No2: aldehyde dehydrogenase (2-methylbutanol, NAD) (No2) | 3.1281e-05 prot_P07246 [cytoplasm] + pmet_r_0167 [mitochondrion] -> 2-methylbutanol [mitochondrion] + NAD [mitochondrion] | several | - | ADH3 [YMR083W] | -
arm_r_0169: aldehyde dehydrogenase (2-phenylethanol, NAD) (arm) | H+ + NADH + phenylacetaldehyde -> pmet_r_0169 | cytoplasm | - | ADH5 [YBR145W] or SFA1 [YDL168W] or ADH1 [YOL086C] | -
r_0169No1: aldehyde dehydrogenase (2-phenylethanol, NAD) (No1) | 3.1281e-05 prot_P38113 + pmet_r_0169 -> 2-phenylethanol + NAD | cytoplasm | - | ADH5 [YBR145W] | -
r_0169No2: aldehyde dehydrogenase (2-phenylethanol, NAD) (No2) | 8.0515e-06 prot_P32771 + pmet_r_0169 -> 2-phenylethanol + NAD | cytoplasm | - | SFA1 [YDL168W] | -
r_0169No3: aldehyde dehydrogenase (2-phenylethanol, NAD) (No3) | 3.0864e-07 prot_P00330 + pmet_r_0169 -> 2-phenylethanol + NAD | cytoplasm | - | ADH1 [YOL086C] | -
arm_r_0170: aldehyde dehydrogenase (2-phenylethanol, NAD) (arm) | H+ + NADH + phenylacetaldehyde -> pmet_r_0170 | mitochondrion | - | ADH4 [YGL256W] or ADH3 [YMR083W] | -
r_0170No1: aldehyde dehydrogenase (2-phenylethanol, NAD) (No1) | 3.0864e-07 prot_P10127 [cytoplasm] + pmet_r_0170 [mitochondrion] -> 2-phenylethanol [mitochondrion] + NAD [mitochondrion] | several | - | ADH4 [YGL256W] | -
r_0170No2: aldehyde dehydrogenase (2-phenylethanol, NAD) (No2) | 3.1281e-05 prot_P07246 [cytoplasm] + pmet_r_0170 [mitochondrion] -> 2-phenylethanol [mitochondrion] + NAD [mitochondrion] | several | - | ADH3 [YMR083W] | -
arm_r_0171: aldehyde dehydrogenase (2-phenylethanol, NADP) (arm) | H+ + NADPH + phenylacetaldehyde -> pmet_r_0171 | cytoplasm | - | ADH7 [YCR105W] or ADH6 [YMR318C] | -
r_0171No1: aldehyde dehydrogenase (2-phenylethanol, NADP) (No1) | 4.2735e-05 prot_P25377 + pmet_r_0171 -> 2-phenylethanol + NADP(+) | cytoplasm | - | ADH7 [YCR105W] | -
r_0171No2: aldehyde dehydrogenase (2-phenylethanol, NADP) (No2) | 3.0864e-07 prot_Q04894 + pmet_r_0171 -> 2-phenylethanol + NADP(+) | cytoplasm | - | ADH6 [YMR318C] | -
r_0174No1: aldehyde dehydrogenase (acetylaldehyde, NAD) (No1) | acetaldehyde [mitochondrion] + H2O [mitochondrion] + NAD [mitochondrion] + 7.7375e-06 prot_P46367 [cytoplasm] -> acetate [mitochondrion] + 2 H+ [mitochondrion] + NADH [mitochondrion] | several | - | ALD4 [YOR374W] | -
r_0176No1: aldehyde dehydrogenase (indole-3-acetaldehyde, NAD) (No1) | H2O [mitochondrion] + indol-3-ylacetaldehyde [mitochondrion] + NAD [mitochondrion] + 3.9085e-06 prot_P46367 [cytoplasm] -> 2 H+ [mitochondrion] + indole-3-acetate [mitochondrion] + NADH [mitochondrion] | several | - | ALD4 [YOR374W] | -
arm_r_0180: aldehyde dehydrogenase (isoamyl alcohol, NAD) (arm) | 3-methylbutanal + H+ + NADH -> pmet_r_0180 | mitochondrion | - | ADH4 [YGL256W] or ADH3 [YMR083W] | -
r_0180No1: aldehyde dehydrogenase (isoamyl alcohol, NAD) (No1) | 3.0864e-07 prot_P10127 [cytoplasm] + pmet_r_0180 [mitochondrion] -> isoamylol [mitochondrion] + NAD [mitochondrion] | several | - | ADH4 [YGL256W] | -
r_0180No2: aldehyde dehydrogenase (isoamyl alcohol, NAD) (No2) | 3.1281e-05 prot_P07246 [cytoplasm] + pmet_r_0180 [mitochondrion] -> isoamylol [mitochondrion] + NAD [mitochondrion] | several | - | ADH3 [YMR083W] | -
arm_r_0183: aldehyde dehydrogenase (isobutyl alcohol, NAD) (arm) | H+ + isobutyraldehyde + NADH -> pmet_r_0183 | mitochondrion | - | ADH4 [YGL256W] or ADH3 [YMR083W] | -
r_0183No1: aldehyde dehydrogenase (isobutyl alcohol, NAD) (No1) | 3.0864e-07 prot_P10127 [cytoplasm] + pmet_r_0183 [mitochondrion] -> isobutanol [mitochondrion] + NAD [mitochondrion] | several | - | ADH4 [YGL256W] | -
r_0183No2: aldehyde dehydrogenase (isobutyl alcohol, NAD) (No2) | 3.1281e-05 prot_P07246 [cytoplasm] + pmet_r_0183 [mitochondrion] -> isobutanol [mitochondrion] + NAD [mitochondrion] | several | - | ADH3 [YMR083W] | -
arm_r_0187: aldehyde dehydrogenase (tryptophol, NAD) (arm) | H+ + indol-3-ylacetaldehyde + NADH -> pmet_r_0187 | mitochondrion | - | ADH4 [YGL256W] or ADH3 [YMR083W] | -
r_0187No1: aldehyde dehydrogenase (tryptophol, NAD) (No1) | 3.0864e-07 prot_P10127 [cytoplasm] + pmet_r_0187 [mitochondrion] -> NAD [mitochondrion] + tryptophol [mitochondrion] | several | - | ADH4 [YGL256W] | -
r_0187No2: aldehyde dehydrogenase (tryptophol, NAD) (No2) | 3.1281e-05 prot_P07246 [cytoplasm] + pmet_r_0187 [mitochondrion] -> NAD [mitochondrion] + tryptophol [mitochondrion] | several | - | ADH3 [YMR083W] | -
r_0201No1: Aminobutyraldehyde dehydrogenase (No1) | 4-aminobutanal [mitochondrion] + H2O [mitochondrion] + NAD [mitochondrion] + 3.9085e-06 prot_P46367 [cytoplasm] -> gamma-aminobutyrate [mitochondrion] + 2 H+ [mitochondrion] + NADH [mitochondrion] | several | - | ALD4 [YOR374W] | -
r_0244No1: C-s24 sterol reductase (No1) | ergosta-5,7,22,24(28)-tetraen-3beta-ol [endoplasmic reticulum] + H+ [endoplasmic reticulum] + NADPH [endoplasmic reticulum] + 0.00040219 prot_P25340 [cytoplasm] -> ergosterol [endoplasmic reticulum] + NADP(+) [endoplasmic reticulum] | several | - | ERG4 [YGL012W] | -
r_0249No1: CAAX farnesyltransferase (No1) | 4-hydroxybenzoate + nonaprenyl diphosphate + 0.00021359 prot_P22007 + 0.00021359 prot_P29703 -> diphosphate + nonaprenyl 4-hydroxybenzoate | cytoplasm | - | RAM1 [YDL090C] and RAM2 [YKL019W] | -
r_0255No1: catalase (No1) | 2 hydrogen peroxide + 3.268e-10 prot_P06115 -> 2 H2O + oxygen | cytoplasm | - | CTT1 [YGR088W] | -
r_0256No1: catalase (No1) | 2 hydrogen peroxide [peroxisome] + 3.268e-10 prot_P15202 [cytoplasm] -> 2 H2O [peroxisome] + oxygen [peroxisome] | several | - | CTA1 [YDR256C] | -
r_0312No1: cysteine synthase (No1) | hydrogen sulfide + O-acetyl-L-serine + 1.1973e-06 prot_P06106 -> acetate + L-cysteine | cytoplasm | - | MET17 [YLR303W] | -
r_0443No1: formaldehyde dehydrogenase (No1) | formaldehyde + glutathione + NAD + 0.00021701 prot_P32771 -> H+ + NADH + S-formylglutathione | cytoplasm | - | SFA1 [YDL168W] | -
arm_r_0533: hexokinase (D-fructose:ATP) (arm) | ATP + D-fructose -> pmet_r_0533 | cytoplasm | - | NGK1 [YLR446W] or HXK1 [YFR053C] or HXK2 [YGL253W] | -
r_0533No1: hexokinase (D-fructose:ATP) (No1) | pmet_r_0533 + 4.4587e-06 prot_Q06204 -> ADP + D-fructose 6-phosphate + H+ | cytoplasm | - | NGK1 [YLR446W] | -
r_0533No2: hexokinase (D-fructose:ATP) (No2) | pmet_r_0533 + 1.0138e-06 prot_P04806 -> ADP + D-fructose 6-phosphate + H+ | cytoplasm | - | HXK1 [YFR053C] | -
r_0533No3: hexokinase (D-fructose:ATP) (No3) | pmet_r_0533 + 2.1924e-06 prot_P04807 -> ADP + D-fructose 6-phosphate + H+ | cytoplasm | - | HXK2 [YGL253W] | -
arm_r_0534: hexokinase (D-glucose:ATP) (arm) | ATP + D-glucose -> pmet_r_0534 | cytoplasm | - | NGK1 [YLR446W] or GLK1 [YCL040W] or HXK1 [YFR053C] or HXK2 [YGL253W] or EMI2 [YDR516C] | -
r_0534No1: hexokinase (D-glucose:ATP) (No1) | 0.00016633 prot_Q06204 + pmet_r_0534 -> ADP + D-glucose 6-phosphate + H+ | cytoplasm | - | NGK1 [YLR446W] | -
r_0534No2: hexokinase (D-glucose:ATP) (No2) | pmet_r_0534 + 1.0138e-06 prot_P17709 -> ADP + D-glucose 6-phosphate + H+ | cytoplasm | - | GLK1 [YCL040W] | -
r_0534No3: hexokinase (D-glucose:ATP) (No3) | 1.0138e-06 prot_P04806 + pmet_r_0534 -> ADP + D-glucose 6-phosphate + H+ | cytoplasm | - | HXK1 [YFR053C] | -
r_0534No4: hexokinase (D-glucose:ATP) (No4) | 2.1924e-06 prot_P04807 + pmet_r_0534 -> ADP + D-glucose 6-phosphate + H+ | cytoplasm | - | HXK2 [YGL253W] | -
r_0534No5: hexokinase (D-glucose:ATP) (No5) | pmet_r_0534 + 1.8618e-07 prot_Q04409 -> ADP + D-glucose 6-phosphate + H+ | cytoplasm | - | EMI2 [YDR516C] | -
arm_r_0535: hexokinase (D-mannose:ATP) (arm) | ATP + D-mannose -> pmet_r_0535 | cytoplasm | - | NGK1 [YLR446W] or HXK1 [YFR053C] or HXK2 [YGL253W] | -
r_0535No1: hexokinase (D-mannose:ATP) (No1) | 4.4587e-06 prot_Q06204 + pmet_r_0535 -> ADP + D-mannose 6-phosphate + H+ | cytoplasm | - | NGK1 [YLR446W] | -
r_0535No2: hexokinase (D-mannose:ATP) (No2) | 1.0138e-06 prot_P04806 + pmet_r_0535 -> ADP + D-mannose 6-phosphate + H+ | cytoplasm | - | HXK1 [YFR053C] | -
r_0535No3: hexokinase (D-mannose:ATP) (No3) | 2.1924e-06 prot_P04807 + pmet_r_0535 -> ADP + D-mannose 6-phosphate + H+ | cytoplasm | - | HXK2 [YGL253W] | -
r_0661No1: isocitrate dehydrogenase (NADP+), peroxisomal (No1) | isocitrate [peroxisome] + NADP(+) [peroxisome] + 4.7646e-06 prot_P53982 [cytoplasm] -> 2-oxoglutarate [peroxisome] + CO2 [peroxisome] + NADPH [peroxisome] | several | - | IDP3 [YNL009W] | -
r_0218No1: aspartate transaminase (No1) | 2-oxoglutarate [peroxisome] + L-aspartate [peroxisome] + 8.6266e-07 prot_P23542 [cytoplasm] -> L-glutamate [peroxisome] + oxaloacetate [peroxisome] | several | - | AAT2 [YLR027C] | -
r_1065No1: tyrosine transaminase (No1) | 3-(4-hydroxyphenyl)pyruvate [peroxisome] + L-glutamate [peroxisome] + 4.1459e-07 prot_P23542 [cytoplasm] -> 2-oxoglutarate [peroxisome] + L-tyrosine [peroxisome] | several | - | AAT2 [YLR027C] | -
r_0683No1: L-erythro-4-hydroxyglutamate:2-oxoglutarate aminotransferase (No1) | 2-oxoglutarate [peroxisome] + erythro-4-hydroxy-L-glutamic acid [peroxisome] + 8.6266e-07 prot_P23542 [cytoplasm] -> 4-hydroxy-2-oxoglutarate [peroxisome] + L-glutamate [peroxisome] | several | - | AAT2 [YLR027C] | -
r_0218_REVNo1: aspartate transaminase (reversible) (No1) | L-glutamate [peroxisome] + oxaloacetate [peroxisome] + 4.8393e-07 prot_P23542 [cytoplasm] -> 2-oxoglutarate [peroxisome] + L-aspartate [peroxisome] | several | - | AAT2 [YLR027C] | -
r_0715_REVNo1: malate dehydrogenase, peroxisomal (reversible) (No1) | H+ [peroxisome] + NADH [peroxisome] + oxaloacetate [peroxisome] + 3.2413e-08 prot_P32419 [cytoplasm] -> (S)-malate [peroxisome] + NAD [peroxisome] | several | - | MDH3 [YDL078C] | -
r_0715No1: malate dehydrogenase, peroxisomal (No1) | (S)-malate [peroxisome] + NAD [peroxisome] + 1.5432e-05 prot_P32419 [cytoplasm] -> H+ [peroxisome] + NADH [peroxisome] + oxaloacetate [peroxisome] | several | - | MDH3 [YDL078C] | -
r_0675No1: L-allo-threonine aldolase (No1) | L-allothreonine + 6.4599e-06 prot_P37303 -> acetaldehyde + L-glycine | cytoplasm | - | GLY1 [YEL046C] | -
r_0692No1: L-threonine deaminase (No1) | L-threonine + 2.6455e-05 prot_P25379 -> 2-oxobutanoate + ammonium | cytoplasm | - | CHA1 [YCL064C] | -
r_0693No1: L-threonine deaminase (No1) | L-threonine [mitochondrion] + 9.6787e-07 prot_P00927 [cytoplasm] -> 2-oxobutanoate [mitochondrion] + ammonium [mitochondrion] | several | - | ILV1 [YER086W] | -
arm_r_0016: 2-aceto-2-hydroxybutanoate synthase (arm) | 2-oxobutanoate + H+ + pyruvate -> pmet_r_0016 | mitochondrion | - | (ILV6 [YCL009C] and ILV2 [YMR108W]) or ILV2 [YMR108W] | -
r_0016No1: 2-aceto-2-hydroxybutanoate synthase (No1) | pmet_r_0016 [mitochondrion] + 1.7253e-05 prot_P07342 [cytoplasm] + 1.7253e-05 prot_P25605 [cytoplasm] -> (S)-2-acetyl-2-hydroxybutanoate [mitochondrion] + CO2 [mitochondrion] | several | - | ILV6 [YCL009C] and ILV2 [YMR108W] | -
r_0669No1: ketol-acid reductoisomerase (2-aceto-2-hydroxybutanoate) (No1) | (S)-2-acetyl-2-hydroxybutanoate [mitochondrion] + H+ [mitochondrion] + NADPH [mitochondrion] + 0.00028345 prot_P06168 [cytoplasm] -> (2R,3R)-2,3-dihydroxy-3-methylpentanoate [mitochondrion] + NADP(+) [mitochondrion] | several | - | ILV5 [YLR355C] | -
r_0353No1: dihydroxy-acid dehydratase (2,3-dihydroxy-3-methylpentanoate) (No1) | (2R,3R)-2,3-dihydroxy-3-methylpentanoate [mitochondrion] + 1.1111e-05 prot_P39522 [cytoplasm] -> (S)-3-methyl-2-oxopentanoate [mitochondrion] + H2O [mitochondrion] | several | - | ILV3 [YJR016C] | -
r_0016No2: 2-aceto-2-hydroxybutanoate synthase (No2) | pmet_r_0016 [mitochondrion] + 1.7253e-05 prot_P07342 [cytoplasm] -> (S)-2-acetyl-2-hydroxybutanoate [mitochondrion] + CO2 [mitochondrion] | several | - | ILV2 [YMR108W] | -
r_0698No1: lanosterol synthase (No1) | (S)-2,3-epoxysqualene + 6.8144e-05 prot_P38604 -> lanosterol | cytoplasm | - | ERG7 [YHR072W] | -
r_0317No1: cytochrome P450 lanosterol 14-alpha-demethylase (NADP) (No1) | 2 H+ + lanosterol + 3 NADPH + 3 oxygen + 8.1699e-05 prot_P10614 + 8.1699e-05 prot_P16603 -> 4,4-dimethyl-5alpha-cholesta-8,14,24-trien-3beta-ol + formate + 4 H2O + 3 NADP(+) | cytoplasm | - | ERG11 [YHR007C] and NCP1 [YHR042W] | -
r_0231No1: C-14 sterol reductase (No1) | 4,4-dimethyl-5alpha-cholesta-8,14,24-trien-3beta-ol + H+ + NADPH + 0.00429 prot_P32462 -> 14-demethyllanosterol + NADP(+) | cytoplasm | - | ERG24 [YNL280C] | -
r_0241No1: C-4 sterol methyl oxidase (4,4-dimethylzymosterol) (No1) | 14-demethyllanosterol [cytoplasm] + 5 H+ [cytoplasm] + 3 oxygen [cytoplasm] + 6 Ferrocytochrome b5 [endoplasmic reticulum membrane] + 1.4029e-05 prot_P53045 [cytoplasm] -> 4beta-methylzymosterol-4alpha-carboxylic acid [cytoplasm] + 4 H2O [cytoplasm] + 6 Ferricytochrome b5 [endoplasmic reticulum membrane] | several | - | ERG25 [YGR060W] | -
r_0235No1: C-3 sterol dehydrogenase (4-methylzymosterol) (No1) | 4beta-methylzymosterol-4alpha-carboxylic acid + NAD + 2.3304e-08 prot_P53199 -> 3-dehydro-4-methylzymosterol + CO2 + NADH | cytoplasm | - | ERG26 [YGL001C] | -
r_0236No1: C-3 sterol keto reductase (4-methylzymosterol) (No1) | 3-dehydro-4-methylzymosterol + H+ + NADPH + 0.00038052 prot_Q12452 -> 4alpha-methylzymosterol + NADP(+) | cytoplasm | - | ERG27 [YLR100W] | -
r_0238No1: C-4 methyl sterol oxidase (No1) | 4alpha-methylzymosterol + H+ + NADPH + oxygen + 0.00022222 prot_P53045 -> H2O + NADP(+) + zymosterol intermediate 1a | cytoplasm | - | ERG25 [YGR060W] | -
r_0239No1: C-4 methyl sterol oxidase (No1) | H+ + NADPH + oxygen + zymosterol intermediate 1a + 0.00022222 prot_P53045 -> 2 H2O + NADP(+) + zymosterol intermediate 1b | cytoplasm | - | ERG25 [YGR060W] | -
r_0240No1: C-4 methyl sterol oxidase (No1) | NADPH + oxygen + zymosterol intermediate 1b + 0.00022222 prot_P53045 -> H2O + NADP(+) + zymosterol intermediate 1c | cytoplasm | - | ERG25 [YGR060W] | -
r_0796No1: nucleoside diphosphate kinase (No1) | ATP + dADP + 1.0522e-06 prot_P36010 -> ADP + dATP | cytoplasm | - | YNK1 [YKL067W] | -
r_0797No1: nucleoside diphosphate kinase (No1) | ATP + dCDP + 1.0522e-06 prot_P36010 -> ADP + dCTP | cytoplasm | - | YNK1 [YKL067W] | -
r_0798No1: nucleoside diphosphate kinase (No1) | ATP + dGDP + 1.0522e-06 prot_P36010 -> ADP + dGTP | cytoplasm | - | YNK1 [YKL067W] | -
r_0799No1: nucleoside diphosphate kinase (No1) | ATP + dTDP + 2.0886e-05 prot_P36010 -> ADP + dTTP | cytoplasm | - | YNK1 [YKL067W] | -
r_0800No1: nucleoside diphosphate kinase (No1) | ATP + GDP + 1.0522e-06 prot_P36010 -> ADP + GTP | cytoplasm | - | YNK1 [YKL067W] | -
r_0801No1: nucleoside diphosphate kinase (No1) | ATP + IDP + 1.0522e-06 prot_P36010 -> ADP + ITP | cytoplasm | - | YNK1 [YKL067W] | -
r_0811No1: nucleoside-diphosphate kinase (ATP:UDP) (No1) | ATP + UDP + 1.0522e-06 prot_P36010 -> ADP + UTP | cytoplasm | - | YNK1 [YKL067W] | -
r_0940No1: proline oxidase (NAD) (No1) | FAD [mitochondrion] + L-proline [mitochondrion] + 8.2919e-06 prot_P09368 [cytoplasm] -> 1-pyrroline-5-carboxylate [mitochondrion] + FADH2 [mitochondrion] | several | - | PUT1 [YLR142W] | -
r_0957No1: pyrroline-5-carboxylate reductase (No1) | 1-pyrroline-5-carboxylate + 2 H+ + NADPH + 4.0026e-07 prot_P32263 -> L-proline + NADP(+) | cytoplasm | - | PRO3 [YER023W] | -
r_0961No1: pyruvate dehydrogenase (No1) | CoA [mitochondrion] + NAD [mitochondrion] + pyruvate [mitochondrion] + 3.9739e-06 prot_P09624 [cytoplasm] + 3.9739e-06 prot_P12695 [cytoplasm] + 3.9739e-06 prot_P16387 [cytoplasm] + 3.9739e-06 prot_P16451 [cytoplasm] + 3.9739e-06 prot_P32473 [cytoplasm] -> acetyl-CoA [mitochondrion] + CO2 [mitochondrion] + NADH [mitochondrion] | several | - | PDB1 [YBR221C] and PDA1 [YER178W] and LPD1 [YFL018C] and PDX1 [YGR193C] and LAT1 [YNL071W] | -
r_1010No1: squalene epoxidase (NAD) (No1) | H+ [endoplasmic reticulum] + NADH [endoplasmic reticulum] + oxygen [endoplasmic reticulum] + squalene [endoplasmic reticulum] + 0.003655 prot_P32476 [cytoplasm] -> (S)-2,3-epoxysqualene [endoplasmic reticulum] + H2O [endoplasmic reticulum] + NAD [endoplasmic reticulum] | several | - | ERG1 [YGR175C] | -
r_1011No1: squalene epoxidase (NADP) (No1) | H+ [endoplasmic reticulum] + NADPH [endoplasmic reticulum] + oxygen [endoplasmic reticulum] + squalene [endoplasmic reticulum] + 0.003655 prot_P32476 [cytoplasm] -> (S)-2,3-epoxysqualene [endoplasmic reticulum] + H2O [endoplasmic reticulum] + NADP(+) [endoplasmic reticulum] | several | - | ERG1 [YGR175C] | -
r_1025No1: sulfate adenylyltransferase (No1) | ATP + H+ + sulphate + 1.1384e-05 prot_P08536 -> 5'-adenylyl sulfate + diphosphate | cytoplasm | - | MET3 [YJR010W] | -
r_1030No1: tetrahydrofolate aminomethyltransferase (No1) | 5,10-methenyl-THF [mitochondrion] + H2O [mitochondrion] + 1.6898e-07 prot_P09624 [cytoplasm] + 1.6898e-07 prot_P39726 [cytoplasm] + 1.6898e-07 prot_P48015 [cytoplasm] + 1.6898e-07 prot_P49095 [cytoplasm] -> 5-formyltetrahydrofolic acid [mitochondrion] + H+ [mitochondrion] | several | - | GCV3 [YAL044C] and GCV1 [YDR019C] and LPD1 [YFL018C] and GCV2 [YMR189W] | -
r_1040No1: threonine aldolase (No1) | L-threonine + 6.4599e-06 prot_P37303 -> acetaldehyde + L-glycine | cytoplasm | - | GLY1 [YEL046C] | -
r_2145No1: 3-oxoacyl-ACP reductase (3-hydroxybutanoyl-ACP) (No1) | H+ [mitochondrion] + NADPH [mitochondrion] + acetoacetyl-ACP [mitochondrion] + 2.3641e-06 prot_P35731 [cytoplasm] -> NADP(+) [mitochondrion] + 3-hydroxybutanoyl-ACP [mitochondrion] | several | - | OAR1 [YKL055C] | -
r_2146No1: 3-oxoacyl-ACP reductase (3-hydroxyhexanoyl-ACP) (No1) | H+ [mitochondrion] + NADPH [mitochondrion] + 3-oxo-hexanoyl-ACP [mitochondrion] + 2.3641e-06 prot_P35731 [cytoplasm] -> NADP(+) [mitochondrion] + 3-hydroxyhexanoyl-ACP [mitochondrion] | several | - | OAR1 [YKL055C] | -
r_2147No1: 3-oxoacyl-ACP reductase (3-hydroxyoctanoyl-ACP) (No1) | H+ [mitochondrion] + NADPH [mitochondrion] + 3-oxo-octanoyl-ACP [mitochondrion] + 2.3641e-06 prot_P35731 [cytoplasm] -> NADP(+) [mitochondrion] + 3-hydroxyoctanoyl-ACP [mitochondrion] | several | - | OAR1 [YKL055C] | -
r_2283No1: acetyl-CoA C-acyltransferase (acetyl-CoA) (No1) | CoA [peroxisome] + acetoacetyl-CoA [peroxisome] + 1.8769e-05 prot_P27796 [cytoplasm] -> 2 acetyl-CoA [peroxisome] | several | - | POT1 [YIL160C] | -
r_2284No1: acetyl-CoA C-acyltransferase (butanoyl-CoA) (No1) | CoA [peroxisome] + 3-oxohexanoyl-CoA [peroxisome] + 1.8769e-05 prot_P27796 [cytoplasm] -> acetyl-CoA [peroxisome] + butanoyl-CoA [peroxisome] | several | - | POT1 [YIL160C] | -
r_2285No1: acetyl-CoA C-acyltransferase (hexanoyl-CoA) (No1) | CoA [peroxisome] + 3-oxooctanoyl-CoA [peroxisome] + 1.8769e-05 prot_P27796 [cytoplasm] -> acetyl-CoA [peroxisome] + hexanoyl-CoA [peroxisome] | several | - | POT1 [YIL160C] | -
r_2286No1: acetyl-CoA C-acyltransferase (stearoyl-CoA) (No1) | CoA [peroxisome] + 3-oxoicosanoyl-CoA [peroxisome] + 1.8769e-05 prot_P27796 [cytoplasm] -> acetyl-CoA [peroxisome] + stearoyl-CoA [peroxisome] | several | - | POT1 [YIL160C] | -
r_2287No1: acetyl-CoA C-acyltransferase (icosanoyl-CoA) (No1) | CoA [peroxisome] + 3-oxodocosanoyl-CoA [peroxisome] + 1.8769e-05 prot_P27796 [cytoplasm] -> acetyl-CoA [peroxisome] + icosanoyl-CoA [peroxisome] | several | - | POT1 [YIL160C] | -
r_2288No1: acetyl-CoA C-acyltransferase (docosanoyl-CoA) (No1) | CoA [peroxisome] + 3-oxotetracosanoyl-CoA [peroxisome] + 1.8769e-05 prot_P27796 [cytoplasm] -> acetyl-CoA [peroxisome] + docosanoyl-CoA [peroxisome] | several | - | POT1 [YIL160C] | -
r_2289No1: acetyl-CoA C-acyltransferase (cis-tetradec-7-enoyl-CoA) (No1) | CoA [peroxisome] + 3-oxo-cis-hexadec-9-enoyl-CoA [peroxisome] + 1.8769e-05 prot_P27796 [cytoplasm] -> acetyl-CoA [peroxisome] + cis-tetradec-7-enoyl-CoA [peroxisome] | several | - | POT1 [YIL160C] | -
r_2290No1: acetyl-CoA C-acyltransferase (cis-dodec-5-enoyl-CoA) (No1) | CoA [peroxisome] + 3-oxo-cis-tetradec-7-enoyl-CoA [peroxisome] + 1.8769e-05 prot_P27796 [cytoplasm] -> acetyl-CoA [peroxisome] + cis-dodec-5-enoyl-CoA [peroxisome] | several | - | POT1 [YIL160C] | -
r_2291No1: acetyl-CoA C-acyltransferase (cis-dec-3-enoyl-CoA) (No1) | CoA [peroxisome] + 3-oxo-cis-dodec-5-enoyl-CoA [peroxisome] + 1.8769e-05 prot_P27796 [cytoplasm] -> acetyl-CoA [peroxisome] + cis-dec-3-enoyl-CoA [peroxisome] | several | - | POT1 [YIL160C] | -
r_2292No1: acetyl-CoA C-acyltransferase (cis-hexadec-7-enoyl-CoA) (No1) | CoA [peroxisome] + 3-oxo-cis-octadec-9-enoyl-CoA [peroxisome] + 1.8769e-05 prot_P27796 [cytoplasm] -> acetyl-CoA [peroxisome] + cis-hexadec-7-enoyl-CoA [peroxisome] | several | - | POT1 [YIL160C] | -
r_2293No1: acetyl-CoA C-acyltransferase (cis-tetradec-5-enoyl-CoA) (No1) | CoA [peroxisome] + 3-oxo-cis-hexadec-7-enoyl-CoA [peroxisome] + 1.8769e-05 prot_P27796 [cytoplasm] -> acetyl-CoA [peroxisome] + cis-tetradec-5-enoyl-CoA [peroxisome] | several | - | POT1 [YIL160C] | -
r_2294No1: acetyl-CoA C-acyltransferase (cis-dodec-3-enoyl-CoA) (No1) | CoA [peroxisome] + 3-oxo-cis-tetradec-5-enoyl-CoA [peroxisome] + 1.8769e-05 prot_P27796 [cytoplasm] -> acetyl-CoA [peroxisome] + cis-dodec-3-enoyl-CoA [peroxisome] | several | - | POT1 [YIL160C] | -
arm_r_4653: aldehyde dehydrogenase (1-propanol, NAD) (arm) | H+ + NADH + propanal -> pmet_r_4653 | mitochondrion | - | ADH4 [YGL256W] or ADH3 [YMR083W] | -
r_4653No1: aldehyde dehydrogenase (1-propanol, NAD) (No1) | 3.0864e-07 prot_P10127 [cytoplasm] + pmet_r_4653 [mitochondrion] -> NAD [mitochondrion] + propanol [mitochondrion] | several | - | ADH4 [YGL256W] | -
r_4653No2: aldehyde dehydrogenase (1-propanol, NAD) (No2) | 0.00038052 prot_P07246 [cytoplasm] + pmet_r_4653 [mitochondrion] -> NAD [mitochondrion] + propanol [mitochondrion] | several | - | ADH3 [YMR083W] | -
arm_r_4661: aldehyde dehydrogenase (methionol, NAD) (arm) | H+ + NADH + methional -> pmet_r_4661 | cytoplasm | - | ADH5 [YBR145W] or SFA1 [YDL168W] or ADH1 [YOL086C] | -
r_4661No1: aldehyde dehydrogenase (methionol, NAD) (No1) | 3.1281e-05 prot_P38113 + pmet_r_4661 -> NAD + methionol | cytoplasm | - | ADH5 [YBR145W] | -
r_4661No2: aldehyde dehydrogenase (methionol, NAD) (No2) | 8.0515e-06 prot_P32771 + pmet_r_4661 -> NAD + methionol | cytoplasm | - | SFA1 [YDL168W] | -
r_4661No3: aldehyde dehydrogenase (methionol, NAD) (No3) | 3.0864e-07 prot_P00330 + pmet_r_4661 -> NAD + methionol | cytoplasm | - | ADH1 [YOL086C] | -
arm_r_4662: aldehyde dehydrogenase (methionol, NAD) (arm) | H+ + NADH + methional -> pmet_r_4662 | mitochondrion | - | ADH4 [YGL256W] or ADH3 [YMR083W] | -
r_4662No1: aldehyde dehydrogenase (methionol, NAD) (No1) | 3.0864e-07 prot_P10127 [cytoplasm] + pmet_r_4662 [mitochondrion] -> NAD [mitochondrion] + methionol [mitochondrion] | several | - | ADH4 [YGL256W] | -
r_4662No2: aldehyde dehydrogenase (methionol, NAD) (No2) | 3.1281e-05 prot_P07246 [cytoplasm] + pmet_r_4662 [mitochondrion] -> NAD [mitochondrion] + methionol [mitochondrion] | several | - | ADH3 [YMR083W] | -
arm_r_4663: aldehyde dehydrogenase (methionol, NADP) (arm) | H+ + NADPH + methional -> pmet_r_4663 | cytoplasm | - | ADH7 [YCR105W] or YPR1 [YDR368W] or ADH6 [YMR318C] | -
r_4663No1: aldehyde dehydrogenase (methionol, NADP) (No1) | 4.2735e-05 prot_P25377 + pmet_r_4663 -> NADP(+) + methionol | cytoplasm | - | ADH7 [YCR105W] | -
r_4663No2: aldehyde dehydrogenase (methionol, NADP) (No2) | 2.3641e-06 prot_Q12458 + pmet_r_4663 -> NADP(+) + methionol | cytoplasm | - | YPR1 [YDR368W] | -
r_4663No3: aldehyde dehydrogenase (methionol, NADP) (No3) | 3.0864e-07 prot_Q04894 + pmet_r_4663 -> NADP(+) + methionol | cytoplasm | - | ADH6 [YMR318C] | -
arm_r_4670: aldehyde dehydrogenase (tyrosol, NAD) (arm) | H+ + NADH + (4-hydroxyphenyl)acetaldehyde -> pmet_r_4670 | cytoplasm | - | ADH5 [YBR145W] or SFA1 [YDL168W] or ADH1 [YOL086C] | -
r_4670No1: aldehyde dehydrogenase (tyrosol, NAD) (No1) | 3.1281e-05 prot_P38113 + pmet_r_4670 -> NAD + tyrosol | cytoplasm | - | ADH5 [YBR145W] | -
r_4670No2: aldehyde dehydrogenase (tyrosol, NAD) (No2) | 8.0515e-06 prot_P32771 + pmet_r_4670 -> NAD + tyrosol | cytoplasm | - | SFA1 [YDL168W] | -
r_4670No3: aldehyde dehydrogenase (tyrosol, NAD) (No3) | 3.0864e-07 prot_P00330 + pmet_r_4670 -> NAD + tyrosol | cytoplasm | - | ADH1 [YOL086C] | -
arm_r_4671: aldehyde dehydrogenase (tyrosol, NAD) (arm) | H+ + NADH + (4-hydroxyphenyl)acetaldehyde -> pmet_r_4671 | mitochondrion | - | ADH4 [YGL256W] or ADH3 [YMR083W] | -
r_4671No1: aldehyde dehydrogenase (tyrosol, NAD) (No1) | 3.0864e-07 prot_P10127 [cytoplasm] + pmet_r_4671 [mitochondrion] -> NAD [mitochondrion] + tyrosol [mitochondrion] | several | - | ADH4 [YGL256W] | -
r_4671No2: aldehyde dehydrogenase (tyrosol, NAD) (No2) | 3.1281e-05 prot_P07246 [cytoplasm] + pmet_r_4671 [mitochondrion] -> NAD [mitochondrion] + tyrosol [mitochondrion] | several | - | ADH3 [YMR083W] | -
arm_r_4672: aldehyde dehydrogenase (tyrosol, NADP) (arm) | H+ + NADPH + (4-hydroxyphenyl)acetaldehyde -> pmet_r_4672 | cytoplasm | - | ADH7 [YCR105W] or YPR1 [YDR368W] or ADH6 [YMR318C] | -
r_4672No1: aldehyde dehydrogenase (tyrosol, NADP) (No1) | 4.2735e-05 prot_P25377 + pmet_r_4672 -> NADP(+) + tyrosol | cytoplasm | - | ADH7 [YCR105W] | -
r_4672No2: aldehyde dehydrogenase (tyrosol, NADP) (No2) | 2.3641e-06 prot_Q12458 + pmet_r_4672 -> NADP(+) + tyrosol | cytoplasm | - | YPR1 [YDR368W] | -
r_4672No3: aldehyde dehydrogenase (tyrosol, NADP) (No3) | 3.0864e-07 prot_Q04894 + pmet_r_4672 -> NADP(+) + tyrosol | cytoplasm | - | ADH6 [YMR318C] | -
r_0150_REVNo1: adenylate kinase (GTP) (reversible) (No1) | ADP [mitochondrion] + GDP [mitochondrion] + 2.3742e-06 prot_P26364 [cytoplasm] -> AMP [mitochondrion] + GTP [mitochondrion] | several | - | ADK2 [YER170W] | -
r_0668No1: itaconate-CoA ligase (ADP-forming) (No1) | ATP [mitochondrion] + CoA [mitochondrion] + itaconate [mitochondrion] + 4.7241e-06 prot_P53312 [cytoplasm] + 4.7241e-06 prot_P53598 [cytoplasm] -> ADP [mitochondrion] + itaconyl-CoA [mitochondrion] + phosphate [mitochondrion] | several | - | LSC2 [YGR244C] and LSC1 [YOR142W] | -
r_0668_REVNo1: itaconate-CoA ligase (ADP-forming) (reversible) (No1) | ADP [mitochondrion] + itaconyl-CoA [mitochondrion] + phosphate [mitochondrion] + 1.2626e-05 prot_P53312 [cytoplasm] + 1.2626e-05 prot_P53598 [cytoplasm] -> ATP [mitochondrion] + CoA [mitochondrion] + itaconate [mitochondrion] | several | - | LSC2 [YGR244C] and LSC1 [YOR142W] | -
r_0721No1: malonyl-CoA-ACP transacylase (No1) | malonyl-CoA [mitochondrion] + ACP1 [mitochondrion] + 2.7778e-06 prot_P32463 [cytoplasm] + 2.7778e-06 prot_Q12283 [cytoplasm] -> carboxyacetyl-ACP [mitochondrion] + CoA [mitochondrion] | several | - | ACP1 [YKL192C] and MCT1 [YOR221C] | -
r_0721_REVNo1: malonyl-CoA-ACP transacylase (reversible) (No1) | carboxyacetyl-ACP [mitochondrion] + CoA [mitochondrion] + 0.00023148 prot_P32463 [cytoplasm] + 0.00023148 prot_Q12283 [cytoplasm] -> malonyl-CoA [mitochondrion] + ACP1 [mitochondrion] | several | - | ACP1 [YKL192C] and MCT1 [YOR221C] | -
r_0802No1: nucleoside diphosphate kinase (No1) | ATP + dIDP + 1.0522e-06 prot_P36010 -> ADP + dITP | cytoplasm | - | YNK1 [YKL067W] | -
r_0802_REVNo1: nucleoside diphosphate kinase (reversible) (No1) | ADP + dITP + 2.0886e-05 prot_P36010 -> ATP + dIDP | cytoplasm | - | YNK1 [YKL067W] | -
r_0803No1: nucleoside diphosphate kinase (No1) | ATP + dUDP + 1.0522e-06 prot_P36010 -> ADP + dUTP | cytoplasm | - | YNK1 [YKL067W] | -
r_0803_REVNo1: nucleoside diphosphate kinase (reversible) (No1) | ADP + dUTP + 2.0886e-05 prot_P36010 -> ATP + dUDP | cytoplasm | - | YNK1 [YKL067W] | -
arm_r_4652: aldehyde dehydrogenase (1-propanol, NAD) (arm) | H+ + NADH + propanal -> pmet_r_4652 | cytoplasm | - | ADH5 [YBR145W] or SFA1 [YDL168W] or ADH1 [YOL086C] | -
r_4652No1: aldehyde dehydrogenase (1-propanol, NAD) (No1) | 0.00038052 prot_P38113 + pmet_r_4652 -> NAD + propanol | cytoplasm | - | ADH5 [YBR145W] | -
r_4652No2: aldehyde dehydrogenase (1-propanol, NAD) (No2) | 3.3069e-06 prot_P32771 + pmet_r_4652 -> NAD + propanol | cytoplasm | - | SFA1 [YDL168W] | -
r_4652No3: aldehyde dehydrogenase (1-propanol, NAD) (No3) | 3.0864e-07 prot_P00330 + pmet_r_4652 -> NAD + propanol | cytoplasm | - | ADH1 [YOL086C] | -
arm_r_4654: aldehyde dehydrogenase (1-propanol, NADP) (arm) | H+ + NADPH + propanal -> pmet_r_4654 | cytoplasm | - | ADH7 [YCR105W] or YPR1 [YDR368W] or ADH6 [YMR318C] | -
r_4654No1: aldehyde dehydrogenase (1-propanol, NADP) (No1) | 4.2735e-05 prot_P25377 + pmet_r_4654 -> NADP(+) + propanol | cytoplasm | - | ADH7 [YCR105W] | -
r_4654No2: aldehyde dehydrogenase (1-propanol, NADP) (No2) | 2.3641e-06 prot_Q12458 + pmet_r_4654 -> NADP(+) + propanol | cytoplasm | - | YPR1 [YDR368W] | -
r_4654No3: aldehyde dehydrogenase (1-propanol, NADP) (No3) | 3.0864e-07 prot_Q04894 + pmet_r_4654 -> NADP(+) + propanol | cytoplasm | - | ADH6 [YMR318C] | -
arm_r_4678: aldehyde dehydrogenase (arm) | H2O + NAD + propanal -> pmet_r_4678 | cytoplasm | - | ALD2 [YMR170C] or ALD3 [YMR169C] or ALD4 [YOR374W] | -
r_4678No1: aldehyde dehydrogenase (No1) | 8.7627e-06 prot_P47771 + pmet_r_4678 -> H+ + NADH + propionate | cytoplasm | - | ALD2 [YMR170C] | -
arm_r_4678_REV: aldehyde dehydrogenase (reversible) (arm) | H+ + NADH + propionate -> pmet_r_4678_REV | cytoplasm | - | ALD2 [YMR170C] or ALD3 [YMR169C] or ALD4 [YOR374W] | -
r_4678_REVNo1: aldehyde dehydrogenase (reversible) (No1) | 8.7627e-06 prot_P47771 + pmet_r_4678_REV -> H2O + NAD + propanal | cytoplasm | - | ALD2 [YMR170C] | -
r_4678_REVNo2: aldehyde dehydrogenase (reversible) (No2) | 1.1574e-06 prot_P54114 + pmet_r_4678_REV -> H2O + NAD + propanal | cytoplasm | - | ALD3 [YMR169C] | -
r_4678_REVNo3: aldehyde dehydrogenase (reversible) (No3) | 3.9085e-06 prot_P46367 + pmet_r_4678_REV -> H2O + NAD + propanal | cytoplasm | - | ALD4 [YOR374W] | -
r_4678No2: aldehyde dehydrogenase (No2) | 1.41e-05 prot_P54114 + pmet_r_4678 -> H+ + NADH + propionate | cytoplasm | - | ALD3 [YMR169C] | -
r_4678No3: aldehyde dehydrogenase (No3) | 3.9085e-06 prot_P46367 + pmet_r_4678 -> H+ + NADH + propionate | cytoplasm | - | ALD4 [YOR374W] | -